Denr
Organism: Rattus norvegicus (translated from human by orthology)
Identifier: D3ZU54

Regulation collected from pathway and interaction resources:
A0A8I6ADP8 activates Denr [HINT, HPRD, HuRI, IntAct, SIGNOR, SPIKE; PMID 28723557, 29889857, 30584092, 33961781, 16169070, 21516116, 32296183, 17878526]
Signalling regulators without a cited paper, each activates Denr: Pgam5, Ripk3 [KEGG]
Binding partners, no direction known: Marchf5 [HINT, SPIKE; PMID 16874301, 16936636]; Ubc [HINT, HPRD, IntAct, SPIKE; PMID 16874301, 16936636]